Organism: Oryza brachyantha
Source: MapMan bin assignment (PLAZA 5.0)

Genes assigned to this bin (1):
- LOC102710043 (uncharacterized LOC102710043)

MapMan bin: Lipid metabolism > lipid droplet-associated activities > associated factor (LDIP)
Identifier: 5.9.6
Parent bin: Lipid metabolism > lipid droplet-associated activities
